Glycolysis / Gluconeogenesis - Peptostreptococcus anaerobius
KEGG pathway panb00010
Organism: Peptostreptococcus anaerobius (Prokaryotes > Bacteria > Clostridia > Peptostreptococcus)
Derived from the reference map by orthology, which does not show that the pathway is active here.
Only part of this genome's gene assignments is listed here.
Class: Metabolism > Carbohydrate metabolism

Glycolysis, core module involving three-carbon compounds (module M00002, complete in this genome)
Step 1: Glycerone phosphate <=> D-Glyceraldehyde 3-phosphate. D-Glyceraldehyde 3-phosphate <=> Glycerone phosphate (R01015, EC 5.3.1.1). Catalysed by triosephosphate isomerase (TIM): tpiA (M1L67_06405).
Step 2: D-Glyceraldehyde 3-phosphate <=> 3-Phospho-D-glyceroyl phosphate. D-Glyceraldehyde 3-phosphate + Orthophosphate + NAD+ <=> 3-Phospho-D-glyceroyl phosphate + NADH + H+ (R01061, EC 1.2.1.12). Catalysed by glyceraldehyde 3-phosphate dehydrogenase (phosphorylating): gap (M1L67_06415).
Step 3: 3-Phospho-D-glyceroyl phosphate <=> 3-Phospho-D-glycerate. Reaction R01512.
Step 4: 3-Phospho-D-glycerate <=> 2-Phospho-D-glycerate. 2-Phospho-D-glycerate <=> 3-Phospho-D-glycerate (R01518, EC 5.4.2.12). Catalysed by 2,3-bisphosphoglycerate-independent phosphoglycerate mutase: gpmI (M1L67_06400).
Step 5: 2-Phospho-D-glycerate <=> Phosphoenolpyruvate. 2-Phospho-D-glycerate <=> Phosphoenolpyruvate + H2O (R00658, EC 4.2.1.11). Catalysed by enolase 1/2/3: eno (M1L67_06395).
Step 6: Phosphoenolpyruvate => Pyruvate. ATP + Pyruvate <=> ADP + Phosphoenolpyruvate (R00200, EC 2.7.1.40). Catalysed by pyruvate kinase: pyk (M1L67_07595).

Glycolysis (Embden-Meyerhof pathway), glucose => pyruvate (module M00001, partly present)
Step 1: alpha-D-Glucose => alpha-D-Glucose 6-phosphate. Reaction R01786 or R02189 or R09085.
Step 2: alpha-D-Glucose 6-phosphate <=> D-Fructose 6-phosphate (R13199, EC 5.3.1.9). Catalysed by glucose-6-phosphate isomerase: M1L67_01140.
Step 3: D-Fructose 6-phosphate => D-Fructose 1,6-bisphosphate. ATP + D-Fructose 6-phosphate <=> ADP + D-Fructose 1,6-bisphosphate (R00756, EC 2.7.1.11). Catalysed by 6-phosphofructokinase 1: pfkA (M1L67_07600).
Step 4: D-Fructose 1,6-bisphosphate <=> Glycerone phosphate + D-Glyceraldehyde 3-phosphate (R01068, EC 4.1.2.13). Catalysed by fructose-bisphosphate aldolase, class II: fba (M1L67_06585).
Step 5: Glycerone phosphate <=> D-Glyceraldehyde 3-phosphate. Reaction R01015 (tpiA), as in step 1 of module M00002.
Step 6: D-Glyceraldehyde 3-phosphate <=> 3-Phospho-D-glyceroyl phosphate. Reaction R01061 (gap), as in step 2 of module M00002.
Step 7: 3-Phospho-D-glyceroyl phosphate <=> 3-Phospho-D-glycerate. Reaction R01512.
Step 8: 3-Phospho-D-glycerate <=> 2-Phospho-D-glycerate. Reaction R01518 (gpmI), as in step 4 of module M00002.
Step 9: 2-Phospho-D-glycerate <=> Phosphoenolpyruvate. Reaction R00658 (eno), as in step 5 of module M00002.
Step 10: Phosphoenolpyruvate => Pyruvate. Reaction R00200 (pyk), as in step 6 of module M00002.

Further reactions
* D-Fructose 1,6-bisphosphate => D-Fructose 6-phosphate. D-Fructose 1,6-bisphosphate + H2O <=> D-Fructose 6-phosphate + Orthophosphate (R00762, EC 3.1.3.11). Catalysed by fructose-1,6-bisphosphatase III: M1L67_03110.
* Pyruvate <=> Acetyl-CoA. 2 Reduced ferredoxin + Acetyl-CoA + CO2 + 2 H+ <=> 2 Oxidized ferredoxin + Pyruvate + CoA (R01196, EC 1.2.7.1). Catalysed by pyruvate-ferredoxin/flavodoxin oxidoreductase: nifJ (M1L67_05425).
* alpha-D-Glucose 6-phosphate <=> beta-D-Glucose 6-phosphate (R02739, EC 5.3.1.9). Catalysed by glucose-6-phosphate isomerase: M1L67_01140.
* alpha-D-Glucose 6-phosphate <=> beta-D-Fructose 6-phosphate (R02740, EC 5.3.1.9). Catalysed by glucose-6-phosphate isomerase: M1L67_01140.
* Pyruvate <=> Phosphoenolpyruvate. ATP + Pyruvate + Orthophosphate <=> AMP + Phosphoenolpyruvate + Diphosphate (R00206, EC 2.7.9.1). Catalysed by pyruvate, orthophosphate dikinase: ppdK (M1L67_03690).
* Acetaldehyde <=> Acetate. Acetaldehyde + NAD+ + H2O <=> Acetate + NADH + H+ (R00710, EC 1.2.1.3). Catalysed by aldehyde dehydrogenase (NAD+): M1L67_06895.
* Ethanol <=> Acetaldehyde. Ethanol + NAD+ <=> Acetaldehyde + NADH + H+ (R00754, EC 1.1.1.1). Catalysed by acetaldehyde dehydrogenase / alcohol dehydrogenase: adhE (M1L67_09555).

Modules complete in this genome
* Glycolysis, core module involving three-carbon compounds (M00002)
* Pyruvate oxidation, pyruvate => acetyl-CoA (M00307)
